Trehalose degradation II

Organism: Quercus suber
Source: Plant Reactome R-QSU-1119601; GO: trehalose catabolic process (GO:0005993)

Inferred computationally, by protein orthology, from the curated rice pathway; names of forms and residue numbers follow that pathway's proteins.

Part of: Carbohydrate metabolism

Steps in order:

Reaction 1: alpha,alpha-trehalase
Inputs: H2O + alpha,alpha'-trehalose
Outputs: 2 beta-D-glucose
Takes place in: cytosol
Catalysed by: Homologues of trehalase (LOC_OS10G37660), alpha,alpha-trehalase activity (EC 3.2.1.28)
Where:
  beta-D-glucose = D-glucopyranose
  Homologues of trehalase (LOC_OS10G37660) = any of gene-CFP56_54802, gene-CFP56_54800, gene-CFP56_54801
Next: step 2

Reaction 2: Glucokinase
Inputs: beta-D-glucose + ATP
Outputs: beta-D-glucose-6-phosphate + ADP + H+
Takes place in: cytosol
Catalysed by: glucokinase, glucokinase activity (EC 2.7.1.2)
Where:
  glucokinase = any of Homologues of hexokinase 3 (LOC_OS01G71320), gene-CFP56_20195
  Homologues of hexokinase 3 (LOC_OS01G71320) = any of gene-CFP56_56406, gene-CFP56_56404, gene-CFP56_56405

Members (7): gene-CFP56_20195, gene-CFP56_54800, gene-CFP56_54801, gene-CFP56_54802, gene-CFP56_56404, gene-CFP56_56405, gene-CFP56_56406